Organism: Arthrobacter alpinus A3, genome GCF_000755585.2 (Actinomycetota); 5 of 8 orthologous groups of one pathway present.

- CysN, Sulfate adenylyltransferase large subunit (COG2895; EC 2.7.7.4): MB46_RS14240 (WP_044576060.1, 458 aa)
- CysH, Phosphoadenylyl sulfate (PAPS) reductase (COG0175; EC 1.8.4.8): MB46_RS14245 (WP_044576058.1, 309 aa), MB46_RS14250 (WP_044576055.1, 237 aa)
- CysI, Sulfite reductase beta subunit (hemoprotein) (COG0155; EC 1.8.1.2): MB46_RS14255 (WP_044576053.1, 591 aa)
- CysE, Serine acetyltransferase (COG1045; EC 2.3.1.30): MB46_RS09395 (WP_044572362.1, 195 aa)
- CysK, Cysteine synthase (COG0031; EC 2.5.1.47): MB46_RS06295 (WP_044570463.1, 330 aa), MB46_RS09390 (WP_044572364.1, 311 aa), MB46_RS11045 (WP_239437091.1, 359 aa), MB46_RS13885 (WP_044576233.1, 461 aa)
Not found in this genome: MET3 (COG2046), CysC (COG0529), CysJ (COG0369)

Pathway or system: Cysteine biosynthesis.
